16bestgem Pylaiella littoralis: Bifidobacterium shunt
Organism: Pylaiella littoralis
11 reactions and 61 genes.

reaction | equation | compartment | EC | gene rule | PMID
Sedoheptulose-7-phosphate:D-glyceraldehyde-3-phosphate | D-sedoheptulose 7-phosphate + D-glyceraldehyde 3-phosphate <=> D-ribose 5-phosphate + D-xylulose 5-phosphate | cytosol | - | (P_littoralis_Contig10_191_1) or (P_littoralis_Contig642_35_1) or (P_littoralis_Contig297_62_2) or (P_littoralis_Contig810_8_2) | -
D-Ribose-5-phosphate ketol-isomerase | D-ribose 5-phosphate <=> D-ribulose 5-phosphate | cytosol | - | (P_littoralis_Contig126_53_1) or (P_littoralis_Contig9_69_2) or (P_littoralis_Contig194_61_1) | -
D-Ribulose-5-phosphate 3-epimerase | D-ribulose 5-phosphate <=> D-xylulose 5-phosphate | cytosol | - | (P_littoralis_Contig8_149_1) or (P_littoralis_Contig103_28_3) or (P_littoralis_Contig8_149_1 and P_littoralis_Contig103_28_3) | -
2-Phospho-D-glycerate hydro-lyase | 2-phospho-D-glycerate <=> phosphoenolpyruvate + H2O | cytosol | - | (P_littoralis_Contig81_51_2) or (P_littoralis_Contig34_37_2) or (P_littoralis_Contig8_173_1) or (P_littoralis_Contig5_199_3) | -
ATP:pyruvate O2-phosphotransferase | H+ + phosphoenolpyruvate + ADP => pyruvate + ATP | cytosol | - | (P_littoralis_Contig34_44_1) or (P_littoralis_Contig7_219_1) or (P_littoralis_Contig88_30_1) or (P_littoralis_Contig316_29_1) or (P_littoralis_Contig6_126_2) | -
2-Phospho-D-glycerate 2,3-phosphomutase | 2-phospho-D-glycerate <=> 3-phospho-D-glycerate | cytosol | - | (P_littoralis_Contig370_25_1 and P_littoralis_Contig370_22_2) or (P_littoralis_Contig520_6_2) or (P_littoralis_Contig680_42_1 and P_littoralis_Contig79_120_1) or (P_littoralis_Contig637_18_2) or (P_littoralis_Contig276_69_1) or (P_littoralis_Contig680_42_1) or (P_littoralis_Contig144_104_1) or (P_littoralis_Contig6_239_2) or (P_littoralis_Contig483_41_6) or (P_littoralis_Contig224_76_1) or (P_littoralis_Contig125_62_1) | -
ATP:3-phospho-D-glycerate 1-phosphotransferase | 3-phospho-D-glycerate + ATP <=> 3-phospho-D-glyceroyl phosphate + ADP | cytosol | - | (P_littoralis_Contig434_20_2) or (P_littoralis_Contig85_1_1) or (P_littoralis_Contig18_71_1) or (P_littoralis_Contig121_15_1) or (P_littoralis_Contig74_129_3) or (P_littoralis_Contig940_3_1) or (P_littoralis_Contig694_3_1) or (P_littoralis_Contig694_3_1 and P_littoralis_Contig434_20_2) or (P_littoralis_Contig18_71_1 and P_littoralis_Contig377_19_1) or (P_littoralis_Contig694_1_1) | -
D-Glyceraldehyde-3-phosphate:NAD+ oxidoreductase(phosphorylating) | D-glyceraldehyde 3-phosphate + phosphate + NAD+ <=> H+ + 3-phospho-D-glyceroyl phosphate + NADH | cytosol | - | (P_littoralis_Contig188_53_2) or (P_littoralis_Contig63_2_1) or (P_littoralis_Contig343_44_1) or (P_littoralis_Contig56_150_1) or (P_littoralis_Contig54_141_1) or (P_littoralis_Contig412_25_2) or (P_littoralis_Contig404_29_1) or (P_littoralis_Contig720_25_1) or (P_littoralis_Contig343_44_1 and P_littoralis_Contig54_141_1) | -
hexokinase | D-glucopyranose + ATP => D-glucopyranose 6-phosphate + ADP + H+ | cytosol | - | (P_littoralis_Contig4_109_3) or (P_littoralis_Contig30_113_1) or (P_littoralis_Contig254_8_2) or (P_littoralis_Contig130_65_1) or (P_littoralis_Contig57_54_1) or (P_littoralis_Contig54_106_1) | -
beta-D-Glucose 6-phosphate ketol-isomerase | α-D-glucose 6-phosphate <=> β-D-fructofuranose 6-phosphate | cytosol | - | (P_littoralis_Contig174_29_6) or (P_littoralis_Contig515_18_7) or (P_littoralis_Contig512_3_1) or (P_littoralis_Contig512_3_1 and P_littoralis_Contig515_18_7) or (P_littoralis_Contig605_1_3 and P_littoralis_Contig31_4_1) | -
Sedoheptulose-7-phosphate:D-glyceraldehyde-3-phosphate | D-sedoheptulose 7-phosphate + D-glyceraldehyde 3-phosphate <=> β-D-fructofuranose 6-phosphate + D-erythrose 4-phosphate | cytosol | - | (P_littoralis_Contig288_1_1) or (P_littoralis_Contig988_7_11) or (P_littoralis_Contig175_1_1 and P_littoralis_Contig288_1_1) or (P_littoralis_Contig175_1_1) or (P_littoralis_Contig988_7_11 and P_littoralis_Contig175_1_1 and P_littoralis_Contig288_1_1) | -